MapMan bin: Secondary metabolism > terpenoids > carotenoid biosynthesis > xanthophylls > neoxanthin synthase (ABA4)
Species: Zostera marina
Database: MapMan bin assignment (PLAZA 5.0)
Identifier: 9.1.6.2.4
Parent bin: Secondary metabolism > terpenoids > carotenoid biosynthesis > xanthophylls

Genes assigned to this bin (2):
- Zosma06g17860
- Zosma04g19060
